Polypeptide chain elongation in Zhongshania antarctica

Class: Protein biosynthesis. Proteins placed by automatic annotation (unreviewed entries).

Other members. Genes: efp (HNQ57_000200, A0A840R0F9), efp (HNQ57_003265, A0A840R8X3)
